EMBL GEMs Anaerocolumna aminovalerica DSM 1283: Methylglyoxal Metabolism
Organism: Anaerocolumna aminovalerica DSM 1283
6 reactions and 9 genes.
The model file names no subsystems; reactions are grouped by the subsystem or pathway that their identifiers have in BiGG, VMH, KEGG or MetaCyc, so a group may be only a fragment of its pathway.

- Dihydroxyacetone phosphate -> Methylglyoxal + Phosphate in the cytosol. Methylglyoxal synthase (EC 4.2.3.3), encoded by WP_091684206.1 or WP_091685271.1 or WP_091688306.1 (can also be spontaneous).
- H+ + Methylglyoxal + NADPH -> Acetol + NADP+ in the cytosol. Aldose reductase (methylglyoxal) (EC 1.1.1.-), encoded by WP_091684829.1.
- H+ + Methylglyoxal + NADH -> D-Lactaldehyde + NAD+ in the cytosol. D-Lactaldehyde:NAD+ 1-oxidoreductase (EC 1.1.1.79), encoded by WP_091687455.1.
- H+ + D-Lactaldehyde + NADH <-> (R)-Propane-1,2-diol + NAD+ in the cytosol. Lacaldehyde reductase (R-propane-1,2-diol forming) (EC 1.1.1.77), encoded by WP_091689198.1.
- Reduced glutathione + Methylglyoxal -> (R)-S-Lactoylglutathione in the cytosol. Lactoylglutathione lyase (EC 4.4.1.5), encoded by WP_091684142.1 or WP_091685836.1.
- H2O + (R)-S-Lactoylglutathione -> Reduced glutathione + H+ + D-Lactate in the cytosol. Hydroxyacylglutathione hydrolase (EC 3.1.2.6), encoded by WP_091684021.1.

Genes: WP_091684829.1, WP_091684021.1, WP_091687455.1, WP_091689198.1, WP_091684142.1, WP_091685836.1, WP_091684206.1, WP_091685271.1, WP_091688306.1